One subsystem of Path2Models BMID000000141435, a genome-scale metabolic model of Leishmania infantum JPCM5: 1 reaction and 3 genes.
The model assigns no subsystems; reactions are grouped by the KEGG pathway of their KEGG reaction, so a group may be only a fragment of its pathway. Arrows are two-way because the pipeline did not curate directions.

1. ATP:D-glucose 6-phosphotransferase, EC 2.7.1.1, 2.7.1.2
   H(+) + beta-D-glucose 6-phosphate(2-) + ADP <=> ATP + D-glucopyranose  (intracellular)
   Genes: LINJ_21_0300 or LINJ_21_0310 or LINJ_36_2450

Genes: LINJ_21_0300, LINJ_21_0310, LINJ_36_2450

Subsystem: Butirosin and neomycin biosynthesis